EMBL GEMs Bathymodiolus azoricus thioautotrophic gill symbiont BazSymA: Lipopolysaccharide Biosynthesis / Recycling
Organism: Bathymodiolus azoricus thioautotrophic gill symbiont BazSymA
21 reactions and 15 genes.
The model file names no subsystems; reactions are grouped by the subsystem or pathway that their identifiers have in BiGG, VMH, KEGG or MetaCyc, so a group may be only a fragment of its pathway.

1. 3-deoxy -D-manno-octulosonic -acid 8-phosphate synthase (KDOPS), EC 2.5.1.55
   D-Arabinose 5-phosphate + H2O + Phosphoenolpyruvate → 3-Deoxy-D-manno-octulosonate 8-phosphate + Phosphate  (cytosol)
   Genes: WP_090714918.1

2. 3-deoxy-manno-octulosonate-8-phosphatase (KDOPP), EC 3.1.3.45
   H2O + 3-Deoxy-D-manno-octulosonate 8-phosphate → 3-Deoxy-D-manno-2-octulosonate + Phosphate  (cytosol)
   Genes: WP_090717972.1

3. 3-deoxy-manno-octulosonate cytidylyltransferase (KDOCT2), EC 2.7.7.38
   CTP + 3-Deoxy-D-manno-2-octulosonate → CMP-3-deoxy-D-manno-octulosonate + Diphosphate  (cytosol)
   Genes: WP_090716178.1

4. 3-deoxy-D-manno-octulosonic acid transferase (MOAT), EC 2.4.99.12
   CMP-3-deoxy-D-manno-octulosonate + 2,3,2'3'-Tetrakis(beta-hydroxymyristoyl)-D-glucosaminyl-1,6-beta-D-glucosamine 1,4'-bisphosphate → CMP + H+ + KDO-lipid IV(A)  (cytosol)
   Genes: WP_090714538.1

5. 3-deoxy-D-manno-octulosonic acid transferase (MOAT2), EC 2.4.99.13
   CMP-3-deoxy-D-manno-octulosonate + KDO-lipid IV(A) → CMP + H+ + KDO(2)-lipid IV(A)  (cytosol)
   Genes: WP_090714538.1

6. Endotoxin Synthesis (lauroyl transferase) (EDTXS1), EC 2.3.1.241
   Dodecanoyl-ACP (n-C12:0ACP) + KDO(2)-lipid IV(A) → Acyl carrier protein + KDO(2)-lipid IV(A) with laurate  (cytosol)
   Genes: WP_090715505.1

7. UDP-N-acetylglucosamine acyltransferase (UAGAAT), EC 2.3.1.129
   (R)-3-Hydroxytetradecanoyl-[acyl-carrier protein] + UDP-N-acetyl-D-glucosamine ⇌ Acyl carrier protein + UDP-3-O-(3-hydroxytetradecanoyl)-N-acetylglucosamine  (cytosol)
   Genes: WP_090716611.1 or (WP_090716611.1 and WP_090718041.1)

8. UDP-3-O-acetylglucosamine deacetylase (UHGADA), EC 3.5.1.108
   H2O + UDP-3-O-(3-hydroxytetradecanoyl)-N-acetylglucosamine → Acetate + UDP-3-O-(3-hydroxytetradecanoyl)-D-glucosamine  (cytosol)
   Genes: WP_090718149.1

9. UDP-3-O-(3-hydroxymyristoyl)glucosamine acyltransferase (U23GAAT), EC 2.3.1.191
   (R)-3-Hydroxytetradecanoyl-[acyl-carrier protein] + UDP-3-O-(3-hydroxytetradecanoyl)-D-glucosamine → Acyl carrier protein + H+ + UDP-2,3-bis(3-hydroxytetradecanoyl)glucosamine  (cytosol)
   Genes: WP_090716607.1

10. Lipid A disaccaride synthase (LPADSS), EC 2.4.1.182
   2,3-Bis(3-hydroxytetradecanoyl)-beta-D-glucosaminyl 1-phosphate + UDP-2,3-bis(3-hydroxytetradecanoyl)glucosamine → H+ + Lipid A Disaccharide + UDP  (cytosol)
   Genes: WP_090718219.1

11. Tetraacyldisaccharide 4'kinase (TDSK), EC 2.7.1.130
   ATP + Lipid A Disaccharide → ADP + H+ + 2,3,2'3'-Tetrakis(beta-hydroxymyristoyl)-D-glucosaminyl-1,6-beta-D-glucosamine 1,4'-bisphosphate  (cytosol)
   Genes: WP_090716183.1

12. UDP-sugar hydrolase (USHD), EC 3.6.1.54
   H2O + UDP-2,3-bis(3-hydroxytetradecanoyl)glucosamine → 2 H+ + 2,3-Bis(3-hydroxytetradecanoyl)-beta-D-glucosaminyl 1-phosphate + UMP  (cytosol)
   Genes: WP_090715219.1

13. Endotoxin Synthesis (myristoyl transferase) (EDTXS2), EC 2.3.1.243
   KDO(2)-lipid IV(A) with laurate + Myristoyl-ACP (n-C14:0ACP) → Acyl carrier protein + KDO(2)-lipid (A)  (cytosol)

14. Lipid A transport via ABC system (periplasm) (LIPAabcpp)
   ATP [cytosol] + H2O [cytosol] + KDO(2)-lipid (A) [cytosol] → ADP [cytosol] + H+ [cytosol] + Phosphate [cytosol] + KDO(2)-lipid (A) [periplasm]
   Genes: WP_090714303.1 or WP_090718520.1

15. Phosphoethanolamine transferase (c-C16:1) (PETNT161pp)
   KDO(2)-lipid (A) + Phosphatidylethanolamine (dihexadec-9enoyl, n-C16:1) → 1,2-Diacyl-sn-glycerol (dihexadec-9-enoyl, n-C16:1) + Phosphoethanolamine KDO(2)-lipid (A)  (periplasm)
   Genes: WP_090716134.1

16. Phosphoethanolamine lipid A transport via vector (periplasm to extracellular) (ENLIPAtex)
   Phosphoethanolamine KDO(2)-lipid (A) [periplasm] → Phosphoethanolamine KDO(2)-lipid (A) [extracellular space]

17. Phosphoethanolamine transferase (c-C16:1) (PETNT181pp)
   KDO(2)-lipid (A) + Phosphatidylethanolamine (dioctadec-11-enoyl, n-C18:1) → 1,2-Diacyl-sn-glycerol (dioctadec-11-enoyl, n-C18:1) + Phosphoethanolamine KDO(2)-lipid (A)  (periplasm)
   Genes: WP_090716134.1

18. Endotoxin Synthesis (palmitoleoyl ACP) (EDTXS3)
   Cis-hexadec-9-enoyl-[acyl-carrier protein] (n-C16:1) + KDO(2)-lipid IV(A) → Acyl carrier protein + KDO(2)-lipid IV(A) with palmitoleoyl  (cytosol)
   Genes: WP_090715505.1

19. Endotoxin Synthesis (myristoyl transferase) (EDTXS4)
   KDO(2)-lipid IV(A) with palmitoleoyl + Myristoyl-ACP (n-C14:0ACP) → Acyl carrier protein + Cold adapted KDO(2)-lipid (A)  (cytosol)

20. Lipid (cold) A transport via ABC system (periplasm) (LIPACabcpp)
   ATP [cytosol] + H2O [cytosol] + Cold adapted KDO(2)-lipid (A) [cytosol] → ADP [cytosol] + H+ [cytosol] + Phosphate [cytosol] + Cold adapted KDO(2)-lipid (A) [periplasm]
   Genes: WP_090718520.1

21. Cold lipid A transport via vector (periplasm to extracellular) (CLIPAtex)
   Cold adapted KDO(2)-lipid (A) [periplasm] → Cold adapted KDO(2)-lipid (A) [extracellular space]